Itgb1
Organism: Mus musculus (translated from human by orthology)
Modification: phosphorylation
Evidence: text mining, prediction, high-throughput screens or automatic expansion of pathway diagrams; not curated as such by hand; the effect may be indirect
Protein name: Integrin beta-1

Proteins and sites reported downstream:
Src: Tyr418 [REACH; PMID 30268477]; Tyr424 [REACH; PMID 30268477]